Benzoate degradation - Sinorhizobium numidicum
KEGG pathway enu00362
Organism: Sinorhizobium numidicum (Prokaryotes > Bacteria > Alphaproteobacteria > Sinorhizobium)
Projected from a reference pathway through KEGG orthologs, so not all of it need apply to this organism.
Class: Metabolism > Xenobiotics biodegradation and metabolism

## Reactions
* 2-Oxo-2,3-dihydrofuran-5-acetate => 3-Oxoadipate. 2-Oxo-2,3-dihydrofuran-5-acetate + H2O <=> 3-Oxoadipate (R02991, EC 3.1.1.24). Catalysed by 3-oxoadipate enol-lactonase: pcaD (PYH37_001868).
* Catechol => 2-Hydroxymuconate semialdehyde. Catechol + Oxygen <=> 2-Hydroxymuconate semialdehyde (R00816, EC 1.13.11.2). Catalysed by catechol 2,3-dioxygenase: PYH37_003221.
* 2-Hydroxymuconate <=> gamma-Oxalocrotonate (R03966, EC 5.3.2.6). Catalysed by 4-oxalocrotonate tautomerase: PYH37_004355, PYH37_000998.
* 3-Oxoadipyl-CoA => Succinyl-CoA + Acetyl-CoA. Succinyl-CoA + Acetyl-CoA <=> CoA + 3-Oxoadipyl-CoA (R00829, EC 2.3.1.174). Catalysed by 3-oxoadipyl-CoA thiolase: pcaF (PYH37_001856).
* 3,4-Dihydroxybenzoate => 3-Carboxy-cis,cis-muconate. 3,4-Dihydroxybenzoate + Oxygen <=> 3-Carboxy-cis,cis-muconate (R01631, EC 1.13.11.3). Catalysed by protocatechuate 3,4-dioxygenase, alpha subunit: pcaG (PYH37_001871); protocatechuate 3,4-dioxygenase, beta subunit: pcaH (PYH37_001870).
* 3-Carboxy-cis,cis-muconate => 2-Carboxy-2,5-dihydro-5-oxofuran-2-acetate. 2-Carboxy-2,5-dihydro-5-oxofuran-2-acetate <=> 3-Carboxy-cis,cis-muconate (R03307, EC 5.5.1.2). Catalysed by 3-carboxy-cis,cis-muconate cycloisomerase: PYH37_001872.
* 2-Carboxy-2,5-dihydro-5-oxofuran-2-acetate <=> 2-Oxo-2,3-dihydrofuran-5-acetate. 2-Carboxy-2,5-dihydro-5-oxofuran-2-acetate <=> 2-Oxo-2,3-dihydrofuran-5-acetate + CO2 (R03470, EC 4.1.1.44). Catalysed by 4-carboxymuconolactone decarboxylase: PYH37_000056, pcaC (PYH37_001869).
* Parapyruvate => Pyruvate. Parapyruvate <=> 2 Pyruvate (R00008, EC 4.1.3.17). Catalysed by 4-hydroxy-4-methyl-2-oxoglutarate aldolase: PYH37_002166, PYH37_006282.
* 3-Hydroxypimeloyl-CoA => 3-Oxopimeloyl-CoA. 3-Hydroxypimeloyl-CoA + NAD+ <=> 3-Oxopimeloyl-CoA + NADH + H+ (R05305, EC 1.1.1.35). Catalysed by 3-hydroxyacyl-CoA dehydrogenase / enoyl-CoA hydratase / 3-hydroxybutyryl-CoA epimerase: PYH37_002739.
* Glutaryl-CoA => Crotonoyl-CoA. Glutaryl-CoA + Electron-transferring flavoprotein <=> Crotonoyl-CoA + Reduced electron-transferring flavoprotein + CO2 (R02488, EC 1.3.8.6). Catalysed by glutaryl-CoA dehydrogenase: PYH37_000714.
* Crotonoyl-CoA => (S)-3-Hydroxybutanoyl-CoA. (S)-3-Hydroxybutanoyl-CoA <=> Crotonoyl-CoA + H2O (R03026, EC 4.2.1.17). Catalysed by enoyl-CoA hydratase: PYH37_002569; 3-hydroxyacyl-CoA dehydrogenase / enoyl-CoA hydratase / 3-hydroxybutyryl-CoA epimerase: PYH37_002739; enoyl-CoA hydratase: PYH37_006063.
* (S)-3-Hydroxybutanoyl-CoA => Acetoacetyl-CoA. (S)-3-Hydroxybutanoyl-CoA + NADP+ <=> Acetoacetyl-CoA + NADPH + H+ (R01976, EC 1.1.1.157). Catalysed by 3-hydroxybutyryl-CoA dehydrogenase: PYH37_005144.
* Acetoacetyl-CoA => Acetyl-CoA. 2 Acetyl-CoA <=> CoA + Acetoacetyl-CoA (R00238, EC 2.3.1.9). Catalysed by acetyl-CoA C-acetyltransferase: PYH37_002740, PYH37_003097, PYH37_005491, PYH37_005740, PYH37_001562, PYH37_006053.
* 4-Carboxy-4-hydroxy-2-oxoadipate <=> Oxaloacetate + Pyruvate (R00350, EC 4.1.3.17). Catalysed by 4-hydroxy-4-methyl-2-oxoglutarate aldolase: PYH37_002166, PYH37_006282.
* 3-Sulfocatechol => 2-Hydroxymuconate. 3-Sulfocatechol + Oxygen + H2O <=> 2-Hydroxymuconate + Sulfite (R07795, EC 1.13.11.2). Catalysed by catechol 2,3-dioxygenase: PYH37_003221.
